Starch and sucrose metabolism in Arsenicibacter rosenii SM 1
Subsystem of EMBL GEMs Arsenicibacter rosenii SM 1, a genome-scale metabolic model of Arsenicibacter rosenii SM 1. It holds 4 reactions and 5 genes.
The model file names no subsystems; reactions are grouped by the subsystem or pathway that their identifiers have in BiGG, VMH, KEGG or MetaCyc, so a group may be only a fragment of its pathway.

1. Beta-glucosidase (BGLA), EC 3.2.1.74
   H2O + Cellobiose → 2 D-Glucose  (cytosol)
   Genes: WP_071501203.1

2. Alpha glucosidase (MALT), EC 3.2.1.20
   H2O + Maltose → 2 D-Glucose  (cytosol)
   Genes: WP_071506085.1 or WP_083422281.1

3. Maltose phosphorylase (MPL), EC 2.4.1.8
   Maltose + Phosphate → D-Glucose + Beta D Glucose 1 phosphate  (cytosol)
   Genes: WP_071501604.1

4. Alpha,alpha-trehalase (TREHe), EC 3.2.1.28
   H2O + Trehalose → 2 D-Glucose  (extracellular space)
   Genes: WP_071501998.1

Genes: WP_071501203.1, WP_071506085.1, WP_083422281.1, WP_071501604.1, WP_071501998.1